L-leucine degradation in Stachybotrys chlorohalonatus IBT 40285

Class: Amino-acid degradation. Proteins placed by automatic annotation (unreviewed entries).

Sub-pathway: (S)-3-hydroxy-3-methylglutaryl-CoA from 3-isovaleryl-CoA
Step 2 of 3: methylcrotonoyl-CoA carboxylase (EC 6.4.1.4). Genes: S40285_05311 (A0A084QS12)
  3-methylbut-2-enoyl-CoA + hydrogencarbonate + ATP = 3-methyl-(2E)-glutaconyl-CoA + ADP + phosphate + H(+) [RHEA:13589]
